EMBL GEMs Weissella oryzae SG25: Purine metabolism
Organism: Weissella oryzae SG25
3 reactions and 2 genes.
The model file names no subsystems; reactions are grouped by the subsystem or pathway that their identifiers have in BiGG, VMH, KEGG or MetaCyc, so a group may be only a fragment of its pathway.

1. Allantoin transport in via proton symport (ALLTNt2r)
   Allantoin [extracellular space] + H+ [extracellular space] <-> Allantoin [cytosol] + H+ [cytosol]

2. Deoxyadenosine kinase (DADNK), EC 2.7.1.76
   ATP + Deoxyadenosine -> ADP + DAMP + H+  (cytosol)
   Genes: WP_027698777.1

3. Nucleoside diphosphate kinase  ATPIDP (NDPK9), EC 2.7.4.6
   ATP + IDP -> ADP + ITP  (cytosol)
   Genes: WP_045476509.1